Organism: Chlamydomonas reinhardtii
Source: MapMan bin assignment (PLAZA 5.0)

Genes assigned to this bin (1):
- CHLRE_06g280650v5 (uncharacterized protein)

MapMan bin: Photosynthesis > photophosphorylation > photosystem I > assembly and maintenance > assembly factor (Y3IP1)
Identifier: 1.1.4.3.6
Parent bin: Photosynthesis > photophosphorylation > photosystem I > assembly and maintenance
